# Naphthalene degradation - Companilactobacillus heilongjiangensis
KEGG pathway lhi00626
Organism: Companilactobacillus heilongjiangensis (Prokaryotes > Bacteria > Bacilli > Companilactobacillus)
The steps and any description are KEGG's general ones. This genome's genes are matched to them by orthology.
Class: Metabolism > Xenobiotics biodegradation and metabolism

## Reactions
1-Hydroxymethylnaphthalene => 1-Naphthaldehyde. 1-Hydroxymethylnaphthalene + NAD+ <=> 1-Naphthaldehyde + NADH + H+ (R06917, EC 1.1.1.1). Catalysed by acetaldehyde dehydrogenase / alcohol dehydrogenase: JP39_03220.
(2-Naphthyl)methanol => 2-Naphthaldehyde. (2-Naphthyl)methanol + NAD+ <=> 2-Naphthaldehyde + NADH + H+ (R06927, EC 1.1.1.1). Catalysed by acetaldehyde dehydrogenase / alcohol dehydrogenase: JP39_03220.
